Organism: Arabidopsis thaliana
Source: MapMan bin assignment (PLAZA 5.0)

Genes assigned to this bin (1):
- AT5G10910 (mraW methylase family protein)

MapMan bin: RNA processing > organelle machinery > RNA modification > rRNA methylation > rRNA methyltransferase (CMAL)
Identifier: 16.11.3.2.1
Parent bin: RNA processing > organelle machinery > RNA modification > rRNA methylation
